Organism: Allium sativum
Source: MapMan bin assignment (PLAZA 5.0)

SWI/SNF complexes (46):
Asa6G06606 Asa5G05225 Asa2G01802 Asa2G01911 Asa7G06043 Asa7G07067 Asa7G07065 Asa7G04527 Asa4G05541 Asa6G05897 Asa7G07066 Asa7G00099 Asa5G01259 Asa1G02637 Asa5G00250 Asa4G01169 Asa5G00198 Asa2G01323 Asa4G05542 Asa1G03826 Asa3G02496 Asa2G05209 Asa5G06000 Asa1G04250 Asa0G05836
Asa7G04221 Asa7G04219 Asa7G06345 Asa4G05545 Asa4G05544 Asa7G06042 Asa8G01603 Asa5G06001 Asa7G01790 Asa2G04388 Asa7G04220 Asa8G03675 Asa4G05540 Asa7G00671 Asa5G00160 Asa7G06041 Asa5G04045 Asa0G03490 Asa5G01638 Asa4G06179 Asa7G03282

ISWI complexes (20):
Asa8G04818, Asa1G00638, Asa1G01531, Asa8G05829, Asa7G03266, Asa2G02702, Asa1G01487, Asa8G04817, Asa5G00339, Asa6G04242, Asa4G01237, Asa8G02979, Asa8G00572, Asa0G05906, Asa8G02978, Asa1G04656, Asa4G05788, Asa3G00140, Asa1G00102, Asa8G06059

INO80 complex (6):
Asa3G00151, Asa4G04306, Asa7G02914, Asa5G05003, Asa8G00536, Asa6G01701

SWR1 complex (12):
Asa2G01134, Asa2G01985, Asa6G00843, Asa6G05141, Asa4G02378, Asa4G06070, Asa4G03842, Asa5G05423, Asa5G05414, Asa2G01241, Asa5G03231, Asa5G04814

ALC1 complex (1):
Asa3G00693

CHD activities (4):
Asa2G06514, Asa5G00286, Asa5G06022, Asa6G01986

Other activities (21):
Asa5G00175, Asa5G01226, Asa7G05335, Asa5G01840, Asa6G04103, Asa5G02476, Asa4G01260, Asa6G06329, Asa6G06331, Asa6G01989, Asa8G02654, Asa1G02039, Asa5G02477, Asa2G04381, Asa5G03505, Asa5G02475, Asa6G04448, Asa6G01424, Asa6G00022, Asa6G06348, Asa7G03734

MapMan bin: Chromatin organisation > nucleosome remodeling
Identifier: 12.4
Parent bin: Chromatin organisation
Child terms with annotated genes: Chromatin organisation > nucleosome remodeling > SWI/SNF chromatin remodeling complexes (46); Chromatin organisation > nucleosome remodeling > ISWI chromatin remodeling complexes (20); Chromatin organisation > nucleosome remodeling > INO80 chromatin remodeling complex (6); Chromatin organisation > nucleosome remodeling > SWR1 chromatin remodeling complex (12); Chromatin organisation > nucleosome remodeling > ALC1 chromatin remodeling complex (1); Chromatin organisation > nucleosome remodeling > CHD chromatin remodeling activities (4); Chromatin organisation > nucleosome remodeling > other chromatin remodeling activities (21)
